A KEGG organism pathway
Organism: Carex rostrata (bottle sedge) (Eukaryotes > Plants > Monocots > Sedge family)
Derived from the reference map by orthology, which does not show that the pathway is active here.
Only part of this genome's gene assignments is listed here.

Genes
- AGB1 (144572384): guanine nucleotide-binding protein G(I)/G(S)/G(T) subunit beta-1 [K04536]

The pathway described above: Neuroactive ligand signaling - Carex rostrata (bottle sedge)
KEGG pathway crot04082
Class: Environmental Information Processing > Signaling molecules and interaction

Neuroactive ligand signaling is a process where receptors and ligands on the cell membrane initiate intracellular signaling pathways. It plays a crucial role in the development of various brain disorders.
